A KEGG organism pathway
Organism: Mixta calida (Prokaryotes > Bacteria > Enterobacteria > Mixta)
Derived from the reference map by orthology, which does not show that the pathway is active here.

Reaction sequence 1:
(1) GTP => (8S)-3',8-Cyclo-7,8-dihydroguanosine 5'-triphosphate. GTP + S-Adenosyl-L-methionine + Reduced acceptor <=> (8S)-3',8-Cyclo-7,8-dihydroguanosine 5'-triphosphate + 5'-Deoxyadenosine + L-Methionine + Acceptor (R09394, EC 4.1.99.22). Catalysed by GTP 3',8-cyclase: C2E16_06815.
(2) (8S)-3',8-Cyclo-7,8-dihydroguanosine 5'-triphosphate => Precursor Z. (8S)-3',8-Cyclo-7,8-dihydroguanosine 5'-triphosphate + H2O <=> Precursor Z + Diphosphate (R11372, EC 4.6.1.17). Catalysed by cyclic pyranopterin monophosphate synthase: moaC (C2E16_06825).
(3) Precursor Z => Molybdopterin. Precursor Z + 2 Thiocarboxy-[sulfur-carrier protein] <=> Molybdopterin + 2 Sulfur-carrier protein (R09395, EC 2.8.1.12). Catalysed by molybdopterin synthase catalytic subunit: C2E16_06835.
(4) Molybdopterin => Adenylated molybdopterin. ATP + Molybdopterin <=> Diphosphate + Adenylated molybdopterin (R09726, EC 2.7.7.75). Catalysed by molybdopterin adenylyltransferase: moaB (C2E16_06820); molybdopterin adenylyltransferase: C2E16_03950.
(5) Adenylated molybdopterin => Molybdoenzyme molybdenum cofactor. Adenylated molybdopterin + Molybdate <=> Molybdoenzyme molybdenum cofactor + AMP + H2O (R09735, EC 2.10.1.1). Catalysed by molybdopterin molybdotransferase: C2E16_07220.

Reaction sequence 2 (genes listed for only part of it):
(1) GTP => Formamidopyrimidine nucleoside triphosphate. Reaction R00428. No gene is listed for this step.
(2) Formamidopyrimidine nucleoside triphosphate => 2,5-Diaminopyrimidine nucleoside triphosphate. Reaction R05046. No gene is listed for this step.
(3) 2,5-Diaminopyrimidine nucleoside triphosphate => 2,5-Diamino-6-(5'-triphosphoryl-3',4'-trihydroxy-2'-oxopentyl)-amino-4-oxopyrimidine. Reaction R05048. No gene is listed for this step.
(4) 2,5-Diamino-6-(5'-triphosphoryl-3',4'-trihydroxy-2'-oxopentyl)-amino-4-oxopyrimidine => 7,8-Dihydroneopterin 3'-triphosphate. Reaction R04639. No gene is listed for this step.
(5) 7,8-Dihydroneopterin 3'-triphosphate => Dihydroneopterin phosphate. 7,8-Dihydroneopterin 3'-triphosphate + H2O <=> Dihydroneopterin phosphate + Diphosphate (R04638, EC 3.6.1.67). Catalysed by dihydroneopterin triphosphate diphosphatase: C2E16_12490.
(6) Dihydroneopterin phosphate => 7,8-Dihydroneopterin. Reaction R04621. No gene is listed for this step.
- Alternative to steps 5-6: 7,8-Dihydroneopterin 3'-triphosphate => 7,8-Dihydroneopterin. 7,8-Dihydroneopterin 3'-triphosphate + 3 H2O <=> 7,8-Dihydroneopterin + 3 Orthophosphate (R04620, EC 3.1.3.1). Catalysed by alkaline phosphatase: C2E16_12710.
(7) 7,8-Dihydroneopterin => 6-(Hydroxymethyl)-7,8-dihydropterin. 7,8-Dihydroneopterin <=> Glycolaldehyde + 6-(Hydroxymethyl)-7,8-dihydropterin (R03504, EC 4.1.2.25). Catalysed by 7,8-dihydroneopterin aldolase/epimerase/oxygenase: folB (C2E16_17855).
(8) 6-(Hydroxymethyl)-7,8-dihydropterin => 6-Hydroxymethyl-7,8-dihydropterin diphosphate. ATP + 6-(Hydroxymethyl)-7,8-dihydropterin <=> AMP + 6-Hydroxymethyl-7,8-dihydropterin diphosphate (R03503, EC 2.7.6.3). Catalysed by 2-amino-4-hydroxy-6-hydroxymethyldihydropteridine diphosphokinase: folK (C2E16_04540).
(9) From the product of step 7: 6-(Hydroxymethyl)-7,8-dihydropterin => Dihydropteroate. 6-(Hydroxymethyl)-7,8-dihydropterin + 4-Aminobenzoate <=> Dihydropteroate + H2O (R03066, EC 2.5.1.15). Catalysed by dihydropteroate synthase: C2E16_02770.
(10) From the product of step 8: 6-Hydroxymethyl-7,8-dihydropterin diphosphate => Dihydropteroate. 6-Hydroxymethyl-7,8-dihydropterin diphosphate + 4-Aminobenzoate <=> Diphosphate + Dihydropteroate (R03067, EC 2.5.1.15). Catalysed by dihydropteroate synthase: C2E16_02770.
(11) Dihydropteroate => Dihydrofolate. ATP + Dihydropteroate + L-Glutamate <=> ADP + Orthophosphate + Dihydrofolate (R02237, EC 6.3.2.12, 6.3.2.17). Catalysed by dihydrofolate synthase / folylpolyglutamate synthase: C2E16_14690.
(12) Dihydrofolate <=> Tetrahydrofolate. Tetrahydrofolate + NAD+ <=> Dihydrofolate + NADH + H+ (R00936, EC 1.5.1.3). Catalysed by dihydrofolate reductase: C2E16_04050. Alternatively: Tetrahydrofolate + NADP+ <=> Dihydrofolate + NADPH + H+ (R00939, EC 1.5.1.3). Catalysed by dihydrofolate reductase: C2E16_04050.

Reaction sequence 3 (genes listed for only part of it):
(1) GTP => Formamidopyrimidine nucleoside triphosphate. Reaction R00428. No gene is listed for this step.
(2) Formamidopyrimidine nucleoside triphosphate => 2,5-Diaminopyrimidine nucleoside triphosphate. Reaction R05046. No gene is listed for this step.
(3) 2,5-Diaminopyrimidine nucleoside triphosphate => 2,5-Diamino-6-(5'-triphosphoryl-3',4'-trihydroxy-2'-oxopentyl)-amino-4-oxopyrimidine. Reaction R05048. No gene is listed for this step.
(4) 2,5-Diamino-6-(5'-triphosphoryl-3',4'-trihydroxy-2'-oxopentyl)-amino-4-oxopyrimidine => 7,8-Dihydroneopterin 3'-triphosphate. Reaction R04639. No gene is listed for this step.
(5) 7,8-Dihydroneopterin 3'-triphosphate => 6-Carboxy-5,6,7,8-tetrahydropterin. 7,8-Dihydroneopterin 3'-triphosphate + H2O <=> 6-Carboxy-5,6,7,8-tetrahydropterin + Acetaldehyde + Triphosphate (R09959, EC 4.1.2.50). Catalysed by 6-pyruvoyltetrahydropterin/6-carboxytetrahydropterin synthase: queD (C2E16_16685).
(6) 6-Carboxy-5,6,7,8-tetrahydropterin => 7-Carboxy-7-carbaguanine. 6-Carboxy-5,6,7,8-tetrahydropterin <=> 7-Carboxy-7-carbaguanine + Ammonia (R10002, EC 4.3.99.3). Catalysed by 7-carboxy-7-deazaguanine synthase: C2E16_16695.
(7) 7-Carboxy-7-carbaguanine => 7-Cyano-7-carbaguanine. 2 ATP + Ammonia + 7-Carboxy-7-carbaguanine <=> 2 AMP + 2 Diphosphate + 7-Cyano-7-carbaguanine (R09978, EC 6.3.4.20). Catalysed by 7-cyano-7-deazaguanine synthase: C2E16_05770.
(8) 7-Cyano-7-carbaguanine => 7-Aminomethyl-7-carbaguanine. 7-Aminomethyl-7-carbaguanine + 2 NADP+ <=> 7-Cyano-7-carbaguanine + 2 NADPH + 2 H+ (R07605, EC 1.7.1.13). Catalysed by 7-cyano-7-deazaguanine reductase: C2E16_16790.

Further reactions:
- GTP => 2,5-Diamino-6-(5-phospho-D-ribosylamino)pyrimidin-4(3H)-one. GTP + 4 H2O <=> Formate + 2,5-Diamino-6-(5-phospho-D-ribosylamino)pyrimidin-4(3H)-one + 2 Orthophosphate (R00425, EC 3.5.4.25). Catalysed by GTP cyclohydrolase II: ribA (C2E16_11110).
- 7,8-Dihydroneopterin 3'-triphosphate => 6-Pyruvoyltetrahydropterin. 7,8-Dihydroneopterin 3'-triphosphate <=> 6-Pyruvoyltetrahydropterin + Triphosphate (R04286, EC 4.2.3.12). Catalysed by 6-pyruvoyltetrahydropterin/6-carboxytetrahydropterin synthase: queD.
- 7,8-Dihydroneopterin => 7,8-Dihydroxanthopterin. 7,8-Dihydroneopterin + Oxygen <=> 7,8-Dihydroxanthopterin + Formate + Glycolaldehyde (R11037, EC 1.13.11.81). Catalysed by 7,8-dihydroneopterin aldolase/epimerase/oxygenase: folB.
- 7,8-Dihydroneopterin <=> 7,8-Dihydromonapterin (R11073, EC 5.1.99.8). Catalysed by 7,8-dihydroneopterin aldolase/epimerase/oxygenase: folB.
- Dihydrofolate <=> Folate. Dihydrofolate + NAD+ <=> Folate + NADH + H+ (R02235, EC 1.5.1.3). Catalysed by dihydrofolate reductase: C2E16_04050.
- Folate => Tetrahydrofolate. Tetrahydrofolate + 2 NAD+ <=> Folate + 2 NADH + 2 H+ (R00937, EC 1.5.1.3). Catalysed by dihydrofolate reductase: C2E16_04050.
- Tetrahydrofolate <=> THF-L-glutamate. ATP + Tetrahydrofolate + L-Glutamate <=> ADP + Orthophosphate + THF-L-glutamate (R00942, EC 6.3.2.17). Catalysed by dihydrofolate synthase / folylpolyglutamate synthase: C2E16_14690.
- Folate => Tetrahydrofolate. Tetrahydrofolate + 2 NADP+ <=> Folate + 2 NADPH + 2 H+ (R00940, EC 1.5.1.3). Catalysed by dihydrofolate reductase: C2E16_04050.
- Dihydrofolate <=> Folate. Dihydrofolate + NADP+ <=> Folate + NADPH + H+ (R02236, EC 1.5.1.3). Catalysed by dihydrofolate reductase: C2E16_04050.
- 7,8-Dihydrobiopterin => Tetrahydrobiopterin. Tetrahydrobiopterin + NADP+ <=> 7,8-Dihydrobiopterin + NADPH + H+ (R11765, EC 1.5.1.3). Catalysed by dihydrofolate reductase: C2E16_04050.
- Molybdoenzyme molybdenum cofactor => Guanylyl molybdenum cofactor. Molybdoenzyme molybdenum cofactor + GTP <=> Guanylyl molybdenum cofactor + Diphosphate (R11581, EC 2.7.7.77). Catalysed by molybdenum cofactor guanylyltransferase: mobA (C2E16_00020).
- Molybdoenzyme molybdenum cofactor => Cytidylyl molybdenum cofactor. Molybdoenzyme molybdenum cofactor + CTP <=> Cytidylyl molybdenum cofactor + Diphosphate (R11582, EC 2.7.7.76). Catalysed by molybdenum cofactor cytidylyltransferase: C2E16_09195.
- Chorismate => 4-Amino-4-deoxychorismate. Chorismate + L-Glutamine <=> 4-Amino-4-deoxychorismate + L-Glutamate (R01716, EC 2.6.1.85). Catalysed by para-aminobenzoate synthetase component II: C2E16_01965; para-aminobenzoate synthetase component I: pabB (C2E16_11915).
- 4-Amino-4-deoxychorismate => 4-Aminobenzoate. 4-Amino-4-deoxychorismate <=> 4-Aminobenzoate + Pyruvate (R05553, EC 4.1.3.38). Catalysed by 4-amino-4-deoxychorismate lyase: C2E16_08320.
- THF-polyglutamate <=> THF-polyglutamate. ATP + THF-polyglutamate(n) + L-Glutamate <=> ADP + Orthophosphate + THF-polyglutamate(n+1) (R04241, EC 6.3.2.17). Catalysed by dihydrofolate synthase / folylpolyglutamate synthase: C2E16_14690.

This pathway is Folate biosynthesis - Mixta calida.
KEGG pathway pcd00790
Class: Metabolism > Metabolism of cofactors and vitamins

Modules complete in this genome:
- Molybdenum cofactor biosynthesis, GTP => molybdenum cofactor (M00880)
